Pathway: Cornified envelope formation - Camelus bactrianus (Bactrian camel)
KEGG pathway cbai04382
Organism: Camelus bactrianus (Bactrian camel) (Eukaryotes > Animals > Mammals > Artiodactyla)
Projected from a reference pathway through KEGG orthologs, so not all of it need apply to this organism.
Class: Organismal Systems > Development and regeneration

Interactions and regulation (reference wiring, genes placed by orthology)
- Key: -> activation, -| inhibition, => induced expression, =| repressed expression, --- binding, -+- dissociation, ..> indirect effect, -/- lost interaction, ... state change.
- Ultra-long-chain omega-hydroxy fatty acid --- the complex of 105076261 [KRT2] + DSG1 group (DSG1, DSG2, DSG3, DSG4)

Genes
- SPTLC2 (105063397): serine palmitoyltransferase 2 [K00654; EC 2.3.1.50]
- SPTLC3 (105064958): serine palmitoyltransferase 3-like [K00654; EC 2.3.1.50]
- SPTLC1 (105065444): serine palmitoyltransferase 1 [K00654; EC 2.3.1.50]
- 105069287: serine palmitoyltransferase 3-like [K00654; EC 2.3.1.50]
- 105069289: serine palmitoyltransferase 3 [K00654; EC 2.3.1.50]
- UGCG (105080954): ceramide glucosyltransferase [K00720; EC 2.4.1.80]
- GBA1 (105068157): LOW QUALITY PROTEIN: glucosylceramidase [K01201; EC 3.2.1.45]
- FURIN (105069083): furin [K01349; EC 3.4.21.75]
- CAPN1 (105070674): calpain-1 catalytic subunit [K01367; EC 3.4.22.52]
- BLMH (105071541): LOW QUALITY PROTEIN: bleomycin hydrolase [K01372; EC 3.4.22.40]
- PADI6 (105070919): protein-arginine deiminase type-6 [K01481; EC 3.5.3.15]
- PADI1 (105070920): protein-arginine deiminase type-1 [K01481; EC 3.5.3.15]
- PADI3 (105070921): protein-arginine deiminase type-3 [K01481; EC 3.5.3.15]
- PADI2 (105070923): LOW QUALITY PROTEIN: protein-arginine deiminase type-2 [K01481; EC 3.5.3.15]
- HAL (105075059): LOW QUALITY PROTEIN: histidine ammonia-lyase [K01745; EC 4.3.1.3]
- PPP2R1A (105067189): serine/threonine-protein phosphatase 2A 65 kDa regulatory subunit A alpha isoform [K03456]
- PPP2R1B (105080043): serine/threonine-protein phosphatase 2A 65 kDa regulatory subunit A beta isoform [K03456]
- PPP2R2A (105063763): serine/threonine-protein phosphatase 2A 55 kDa regulatory subunit B alpha isoform isoform X1 [K04354]
- PPP2R2B (105072609): serine/threonine-protein phosphatase 2A 55 kDa regulatory subunit B beta isoform isoform X1 [K04354]
- PPP2R2C (105083253): protein phosphatase 2, regulatory subunit B, gamma [K04354]
- PPP2CB (105067621): serine/threonine-protein phosphatase 2A catalytic subunit beta isoform [K04382; EC 3.1.3.16]
- PPP2CA (105082124): serine/threonine-protein phosphatase 2A catalytic subunit alpha isoform [K04382; EC 3.1.3.16]
- CASP14 (105074552): caspase 14 [K04401; EC 3.4.22.-]
- KDSR (105073901): 3-ketodihydrosphingosine reductase [K04708; EC 1.1.1.102]
- TGM1 (105068814): protein-glutamine gamma-glutamyltransferase K [K05619; EC 2.3.2.13]
- TGM3 (105083053): protein-glutamine gamma-glutamyltransferase E [K05620; EC 2.3.2.13]
- TGM5 (105076949): protein-glutamine gamma-glutamyltransferase 5 isoform X1 [K05622; EC 2.3.2.13]
- ABCA12 (105072933): ATP-binding cassette sub-family A member 12 isoform X1 [K05646]
- TJP1 (105075143): LOW QUALITY PROTEIN: tight junction protein ZO-1 [K05701]
- CLDN2 (105061983): claudin-2 [K06087]
- 105064524: uncharacterized protein LOC105064524 [K06087]
- 105064530: putative claudin-25 [K06087]
- CLDN6 (105064825): claudin-6 isoform X1 [K06087]
- CLDN9 (105064826): claudin-9 [K06087]
- CLDN11 (105066691): claudin-11 [K06087]
- CLDN18 (105066851): claudin-18 isoform X1 [K06087]
- CLDN15 (105067246): claudin-15 [K06087]
- CLDN23 (105067641): claudin-23 [K06087]
- CLDN24 (105067695): putative claudin-24 [K06087]
- CLDN22 (105067696): claudin-22 [K06087]
- CLDN25 (105067861): putative claudin-25 [K06087]
- CLDN14 (105070202): claudin-14 [K06087]
- CLDN8 (105070264): claudin-8 [K06087]
- CLDN17 (105070265): claudin-17 [K06087]
- CLDN5 (105070542): claudin-5 [K06087]
- CLDN1 (105072353): claudin-1 [K06087]
- CLDN16 (105072354): claudin-16 [K06087]
- CLDN12 (105072497): claudin-12 [K06087]
- CLDN10 (105072673): claudin-10 isoform X1 [K06087]
- CLDN19 (105072737): claudin-19 [K06087]
- CLDN20 (105077342): claudin-20 [K06087]
- CLDN7 (105077486): claudin-7 [K06087]
- CLDN3 (105082730): claudin-3 [K06087]
- CLDN4 (105082731): claudin-4 [K06087]
- OCLN (105064403): occludin [K06088]
- COL4A5 (105061970): collagen alpha-5(IV) chain isoform X1 [K06237]
- COL4A6 (105061971): LOW QUALITY PROTEIN: collagen alpha-6(IV) chain [K06237]
- COL4A4 (105064077): collagen alpha-4(IV) chain isoform X1 [K06237]
- COL4A3 (105064107): collagen alpha-3(IV) chain [K06237]
- COL4A2 (105066896): collagen alpha-2(IV) chain [K06237]
- COL4A1 (105066898): collagen alpha-1(IV) chain [K06237]
- LAMA5 (105068501): LOW QUALITY PROTEIN: laminin subunit alpha-5 [K06240]
- LAMA3 (105071376): laminin subunit alpha-3 isoform X1 [K06240]
- LAMB3 (105064508): laminin subunit beta-3 [K06244]
- LAMC2 (105069029): laminin subunit gamma-2 [K06246]
- ITGA6 (105073436): integrin alpha-6 isoform X1 [K06485]
- ITGB4 (105065643): LOW QUALITY PROTEIN: integrin beta-4 [K06525]
- DSG1 (105062462): desmoglein 1 [K07596]
- DSG2 (105062596): desmoglein 2 [K07597]
- DSG3 (105062478): desmoglein 3 [K07598]
- DSG4 (105062468): desmoglein 4 [K07599]
- DSC1 (105062589): desmocollin 1 [K07600]
- COL17A1 (105081679): collagen type XVII alpha [K07603]
- KRT10 (105073216): LOW QUALITY PROTEIN: keratin, type I cytoskeletal 10 [K07604]
- KRT12 (105073217): keratin, type I cytoskeletal 12 [K07604]
- KRT20 (105073218): keratin, type I cytoskeletal 20 isoform X1 [K07604]
- KRT23 (105073219): LOW QUALITY PROTEIN: keratin, type I cytoskeletal 23 [K07604]
- KRT39 (105073220): keratin, type I cytoskeletal 39 [K07604]
- KRT40 (105073221): keratin, type I cytoskeletal 40 [K07604]
- KRT28 (105073224): keratin, type I cytoskeletal 28 [K07604]
- KRT27 (105073225): keratin, type I cytoskeletal 27 [K07604]
- KRT26 (105073227): keratin, type I cytoskeletal 26 [K07604]
- KRT25 (105073228): keratin, type I cytoskeletal 25 [K07604]
- KRT24 (105073329): LOW QUALITY PROTEIN: keratin, type I cytoskeletal 24 [K07604]
- KRT18 (105076272): LOW QUALITY PROTEIN: keratin, type I cytoskeletal 18 [K07604]
- KRT33A (105079320): keratin, type I cuticular Ha3-I [K07604]
- 105079321: keratin, type I cuticular Ha3-I-like [K07604]
- 105079323: keratin, type I microfibrillar 48 kDa, component 8C-1 [K07604]
- KRT15 (105079324): keratin, type I cytoskeletal 15 [K07604]
- KRT13 (105079325): keratin, type I cytoskeletal 13 [K07604]
- KRT36 (105079326): keratin, type I cuticular Ha6 [K07604]
- KRT19 (105079327): keratin, type I cytoskeletal 19-like [K07604]
- 105079328: keratin, type I cytoskeletal 14 [K07604]
- KRT17 (105079329): keratin, type I cytoskeletal 17 [K07604]
- 105079331: keratin, type I cytoskeletal 42 [K07604]
- KRT34 (105079339): keratin, type I cuticular Ha4-like [K07604]
- KRT35 (105079342): keratin, type I cuticular Ha5 [K07604]
- 105076261: keratin, type II cytoskeletal 6A-like [K07605]
- ALOX12B (105077529): arachidonate 12-lipoxygenase, 12R-type [K08021; EC 1.13.11.-]
- PRSS8 (105082777): prostasin [K08664; EC 3.4.21.-]
- ST14 (105071252): suppressor of tumorigenicity 14 protein [K08670; EC 3.4.21.109]
- PCSK6 (105075191): proprotein convertase subtilisin/kexin type 6 [K08672; EC 3.4.21.-]
- EPHX2 (105063866): bifunctional epoxide hydrolase 2 [K08726; EC 3.3.2.10, 3.1.3.76]
- SLC27A4 (105065983): long-chain fatty acid transport protein 4 [K08745; EC 6.2.1.-]
- SLC27A1 (105082677): long-chain fatty acid transport protein 1 [K08745; EC 6.2.1.-]
- JUP (105079334): junction plakoglobin [K10056]
- ELOVL1 (105072714): elongation of very long chain fatty acids protein 1 [K10247; EC 2.3.1.199]
- ELOVL4 (105083093): elongation of very long chain fatty acids protein 4 [K10249; EC 2.3.1.199]
- DSP (105061635): desmoplakin [K10381]
- DST (105083889): dystonin [K10382]
- EVPL (105065633): envoplakin [K10383]
- FLG2 (105068263): filaggrin [K10384]
- PPL (105064774): periplakin [K10386]
- PKP1 (105070029): plakophilin 1 [K10387]
- PLEC (105073846): plectin [K10388]
- PPP2R3A (105063244): serine/threonine-protein phosphatase 2A regulatory subunit B'' subunit alpha isoform X1 [K11583]
- PPP2R3B (105071682): serine/threonine-protein phosphatase 2A regulatory subunit B'' subunit beta [K11583]
- PPP2R3C (105079146): serine/threonine-protein phosphatase 2A regulatory subunit B'' subunit gamma [K11583]
- PPP2R5A (105064526): serine/threonine-protein phosphatase 2A 56 kDa regulatory subunit alpha isoform [K11584]
- PPP2R5B (105070655): serine/threonine-protein phosphatase 2A 56 kDa regulatory subunit beta isoform [K11584]
- PPP2R5E (105074656): serine/threonine-protein phosphatase 2A 56 kDa regulatory subunit epsilon isoform [K11584]
- PPP2R5C (105079939): serine/threonine-protein phosphatase 2A 56 kDa regulatory subunit gamma isoform isoform X1 [K11584]
- PPP2R5D (105083790): serine/threonine-protein phosphatase 2A 56 kDa regulatory subunit delta isoform [K11584]
- PKP2 (105068270): plakophilin 2 [K12642]
- ABHD5 (105061791): 1-acylglycerol-3-phosphate O-acyltransferase ABHD5 [K13699; EC 2.3.1.51]
- COL7A1 (105080316): collagen type VII alpha [K16628]
- PNPLA1 (105064172): LOW QUALITY PROTEIN: patatin-like phospholipase domain-containing protein 1 [K16813; EC 2.3.1.296]
- GBA2 (105067332): non-lysosomal glucosylceramidase [K17108; EC 3.2.1.45]
- S100A10 (105071699): protein S100-A10 [K17274]
- CYP4F22 (105074543): cytochrome P450 4F22 [K17731; EC 1.14.14.177]
- TCHH (105071696): trichohyalin [K18626]
- ALOXE3 (105077530): LOW QUALITY PROTEIN: hydroperoxide isomerase ALOXE3 [K18684; EC 4.2.1.152, 5.4.4.7]
- S100A7 (105068219): protein S100-A7 [K21126]
- S100A8 (105068220): protein S100-A8 [K21127]
- S100A9 (105068222): protein S100-A9 [K21128]
- EPHX3 (105074550): epoxide hydrolase 3 isoform X1 [K22368; EC 3.3.2.10]
- S100A1 (105068209): protein S100-A1 [K23758]
- S100A2 (105068213): protein S100-A2 [K23759]
- S100A3 (105068215): protein S100-A3 [K23760]
- S100A4 (105068216): protein S100-A4 [K23761]
- S100A5 (105068217): protein S100-A5 [K23762]
- S100A6 (105068218): protein S100-A6 [K23764]
- S100A13 (105068210): protein S100-A11/13 [K23765]
- S100A11 (105071697): protein S100-A11/13 [K23765]
- S100A12 (105068221): protein S100-A12 [K23766]
- S100A16 (105068212): protein S100-A16 [K23768]
- TCHHL1 (105071782): trichohyalin-like protein 1 [K23769]
- SDR9C7 (105062109): short-chain dehydrogenase/reductase family 9C member 7 [K24425; EC 1.1.1.-]
- ASPRV1 (105075794): retroviral-like aspartic protease 1 [K24552; EC 3.4.23.-]
- CERS3 (105075152): ceramide synthase 3 [K24622; EC 2.3.1.297, 2.3.1.298]
- IVL (105068228): involucrin [K28330]
- KAZN (105071142): kazrin [K28344]
- PKP3 (105062422): plakophilin 3 [K28841]
